Organism: Tripterygium wilfordii
Source: MapMan bin assignment (PLAZA 5.0)

Peroxidase (8):
TWI31G0937, TWI56G0191, TWI34G0736, TWI74G0611, TWI09G0443, TWI34G1742, TWI79G0557, TWI31G0766

Monodehydroascorbate reductase (3):
TWI74G1646, TWI36G1590, TWI53G0725

Dehydroascorbate reductase (4):
TWI38G2404 TWI53G0262 TWI15G1031 TWI74G0910

Glutathione reductase (1):
TWI09G1374

Cyt-b561 electron shuttle hemoprotein (6):
TWI14G0301, TWI74G0070, TWI75G0512, TWI75G1173, TWI77G0078, TWI77G0699

Metabolism (25):
TWI12G0973, TWI14G0882, TWI14G1008, TWI15G1081, TWI23G0589, TWI23G1192, TWI23G1245, TWI34G0590, TWI38G0089, TWI38G0414, TWI38G0739, TWI38G1300, TWI39G0342, TWI56G0760, TWI59G0409, TWI59G0439, TWI59G0950, TWI63G1637, TWI63G1766, TWI74G0364, TWI74G0421, TWI74G1455, TWI75G0152, TWI77G0538, TWI77G0977

MapMan bin: Redox homeostasis > ascorbate-based redox regulation
Identifier: 10.5
Parent bin: Redox homeostasis
Child terms with annotated genes: Redox homeostasis > ascorbate-based redox regulation > ascorbate peroxidase (APX) (8); Redox homeostasis > ascorbate-based redox regulation > monodehydroascorbate reductase (MDAR) (3); Redox homeostasis > ascorbate-based redox regulation > dehydroascorbate reductase (DHAR) (4); Redox homeostasis > ascorbate-based redox regulation > glutathione reductase (GR) (1); Redox homeostasis > ascorbate-based redox regulation > cyt-b561 electron shuttle hemoprotein (CYBASC) (6); Redox homeostasis > ascorbate-based redox regulation > ascorbate metabolism (25)
